Protein lipoylation via endogenous pathway in Brenneria goodwinii

Class: Protein modification. Proteins placed by automatic annotation (unreviewed entries).

Sub-pathway: protein N(6)-(lipoyl)lysine from octanoyl-[acyl-carrier-protein]
Step 1 of 2: lipoyl(octanoyl) transferase (EC 2.3.1.181). Genes: lipB (BN1221_00173, A0A0G4JPB4)
  octanoyl-[ACP] + L-lysyl-[protein] = N(6)-octanoyl-L-lysyl-[protein] + holo-[ACP] + H(+) [RHEA:17665]
Step 2 of 2: lipoyl synthase (EC 2.8.1.8). Genes: lipA (BN1221_00174, A0A0G4JPC5)
  [[Fe-S] cluster scaffold protein carrying a second [4Fe-4S](2+) cluster] + N(6)-octanoyl-L-lysyl-[protein] + 2 oxidized [2Fe-2S]-[ferredoxin] + 2 S-adenosyl-L-methionine + 4 H(+) = [[Fe-S] cluster scaffold protein] + N(6)-[(R)-dihydrolipoyl]-L-lysyl-[protein] + 4 Fe(3+) + 2 hydrogen sulfide + 2 5'-deoxyadenosine + 2 L-methionine + 2 reduced [2Fe-2S]-[ferredoxin] [RHEA:16585]
